# Secondary bile acid biosynthesis - Vibrio harveyi
KEGG pathway vhr00121
Organism: Vibrio harveyi (Prokaryotes > Bacteria > other Gammaproteobacteria > Vibrio)
Derived from the reference map by orthology, which does not show that the pathway is active here.
Class: Metabolism > Lipid metabolism

The secondary bile acids are derived from the primary bile acids by the enzymatic action of intestinal bacteria through the process of deconjugation and dehydroxylation. The secondary bile acids in humans include deoxycholic acid and lithocholic acid, formed from the 7alpha-dehydroxylation of cholic acid and chenodeoxycholic acid, respectively.

## Genes
  AL538_01075: linear amide C-N hydrolase [K01442; EC 3.5.1.24]
